MapMan bin: Protein translocation > mitochondrion > inner mitochondrion membrane TIM22 insertion system > component Tim8
Species: Brassica rapa
Database: MapMan bin assignment (PLAZA 5.0)
Identifier: 23.2.4.2
Parent bin: Protein translocation > mitochondrion > inner mitochondrion membrane TIM22 insertion system

Genes assigned to this bin (2):
- BraA03t10945Z
- BraA01t01568Z
